Polypeptide chain elongation in Ochrobactrum quorumnocens

Class: Protein biosynthesis. Proteins placed by automatic annotation (unreviewed entries).

Other members. Genes: efp (F3W84_19210, A0A248UEM8)
